Pathway: Virion - Herpesvirus - Chiloscyllium plagiosum (whitespotted bambooshark)
KEGG pathway cpla03266
Organism: Chiloscyllium plagiosum (whitespotted bambooshark) (Eukaryotes > Animals > other Vertebrates > Cartilaginous fishes)
Derived from the reference map by orthology, which does not show that the pathway is active here.
Class: Genetic Information Processing > Information processing in viruses

## Genes
ide (122561097): insulin-degrading enzyme isoform X1 [K01408; EC 3.4.24.56]
122543384: tumor necrosis factor receptor superfamily member 14 [K05152]
nectin1b (122540536): poliovirus receptor-related protein 1 [K06081]
itgb3b (122540019): integrin beta-3-like isoform X1 [K06493]
122544222: poliovirus receptor-related protein 2 [K06531]
igf2r (122552968): insulin-like growth factor 2 receptor [K06564]
122544330: paired immunoglobulin-like type 2 receptor [K15411]
